Organism: Rattus norvegicus
EC: 3.2.1.48; 3.2.1.10

## Reactions catalysed
4 α-D-Glucose => Glycogen
Dextrin => 3 α-D-Glucose
D-Maltose => 2 α-D-Glucose

## Function
Plays an important role in the final stage of carbohydrate digestion. Isomaltase activity is specific for both alpha-1,4- and alpha-1,6-oligosaccharides.

Enzyme or complex: Maltase-glucoamylase, intestinal (Sucrase-isomaltase, intestinal, Si, UniProt P23739)